# Solute transport > carrier-mediated transport > DMT superfamily > NST-TPT group

Organism: Eucalyptus grandis
Source: MapMan bin assignment (PLAZA 5.0)

Solute transport > carrier-mediated transport > DMT superfamily > NST-TPT group > phosphometabolite transporter (TPT/PPT/GPT/XPT) (12):
Eucgr.L02534, Eucgr.L02894, LOC104418078, LOC104422621, LOC104423897, LOC104426260, LOC104431214, LOC104444530, LOC104445240, LOC104448339, LOC104452602, LOC104453898

Solute transport > carrier-mediated transport > DMT superfamily > NST-TPT group > nucleotide sugar transporter (UAfT) (6):
- LOC104437680 (probable sugar phosphate/phosphate translocator At5g25400)
- LOC104438534 (probable sugar phosphate/phosphate translocator At2g25520)
- LOC104437046 (probable sugar phosphate/phosphate translocator At2g25520)
- LOC104434075 (probable sugar phosphate/phosphate translocator At3g17430)
- LOC104450034 (probable sugar phosphate/phosphate translocator At3g14410)
- LOC104415293 (probable sugar phosphate/phosphate translocator At3g17430)

Solute transport > carrier-mediated transport > DMT superfamily > NST-TPT group > nucleotide sugar transporter (UUAT) (3):
- LOC104441836 (probable sugar phosphate/phosphate translocator At1g12500)
- LOC104425621 (probable sugar phosphate/phosphate translocator At3g10290)
- LOC104454361 (probable sugar phosphate/phosphate translocator At3g11320)

Solute transport > carrier-mediated transport > DMT superfamily > NST-TPT group > phosphometabolite transporter (KVAG) (1):
LOC104450502

Solute transport > carrier-mediated transport > DMT superfamily > NST-TPT group > nucleotide sugar transporter (URGT/UXT) (8):
Eucgr.C01813 Eucgr.F01961 Eucgr.L02160 LOC104418184 LOC104432885 LOC104434138 LOC104450374 LOC104450825

Solute transport > carrier-mediated transport > DMT superfamily > NST-TPT group > nucleotide sugar transporter (GONST1/2/3/4) (6):
LOC104422398, Eucgr.L03651, Eucgr.G01094, LOC104438491, LOC104452991, LOC104415894

Solute transport > carrier-mediated transport > DMT superfamily > NST-TPT group > nucleotide sugar transporter (UTR1/5) (4):
LOC104441802, LOC104422522, LOC104443494, LOC104433609

Solute transport > carrier-mediated transport > DMT superfamily > NST-TPT group > nucleotide sugar transporter (UTR6) (2):
LOC104445265, LOC104456269

Solute transport > carrier-mediated transport > DMT superfamily > NST-TPT group > nucleotide sugar transporter (CSTLP) (2):
LOC104443971 LOC104419051

Solute transport > carrier-mediated transport > DMT superfamily > NST-TPT group > nucleotide sugar transporter (UTR7) (2):
LOC104437024, LOC104438388

Solute transport > carrier-mediated transport > DMT superfamily > NST-TPT group > nucleotide sugar transporter (ROCK) (1):
- LOC104415789 (UDP-N-acetylglucosamine transporter ROCK1)

Identifier: 24.2.1.1
Parent bin: Solute transport > carrier-mediated transport > DMT superfamily
Child terms with annotated genes: Solute transport > carrier-mediated transport > DMT superfamily > NST-TPT group > phosphometabolite transporter (TPT/PPT/GPT/XPT) (12); Solute transport > carrier-mediated transport > DMT superfamily > NST-TPT group > nucleotide sugar transporter (UAfT) (6); Solute transport > carrier-mediated transport > DMT superfamily > NST-TPT group > nucleotide sugar transporter (UUAT) (3); Solute transport > carrier-mediated transport > DMT superfamily > NST-TPT group > phosphometabolite transporter (KVAG) (1); Solute transport > carrier-mediated transport > DMT superfamily > NST-TPT group > nucleotide sugar transporter (URGT/UXT) (8); Solute transport > carrier-mediated transport > DMT superfamily > NST-TPT group > nucleotide sugar transporter (GONST1/2/3/4) (6); Solute transport > carrier-mediated transport > DMT superfamily > NST-TPT group > nucleotide sugar transporter (UTR1/5) (4); Solute transport > carrier-mediated transport > DMT superfamily > NST-TPT group > nucleotide sugar transporter (UTR6) (2); Solute transport > carrier-mediated transport > DMT superfamily > NST-TPT group > nucleotide sugar transporter (CSTLP) (2); Solute transport > carrier-mediated transport > DMT superfamily > NST-TPT group > nucleotide sugar transporter (UTR7) (2); Solute transport > carrier-mediated transport > DMT superfamily > NST-TPT group > nucleotide sugar transporter (ROCK) (1)
